Pathway: Fructose and mannose metabolism - Fructilactobacillus vespulae
KEGG pathway fvs00051
Organism: Fructilactobacillus vespulae (Prokaryotes > Bacteria > Bacilli > Fructilactobacillus)
The steps and any description are KEGG's general ones. This genome's genes are matched to them by orthology.
Only part of this genome's gene assignments is listed here.
Class: Metabolism > Carbohydrate metabolism

Reactions:
* D-Glyceraldehyde 3-phosphate <=> Glycerone phosphate (R01015, EC 5.3.1.1). Catalysed by triosephosphate isomerase (TIM): tpiA (R4B61_06895).
